# Folate biosynthesis - Agrilutibacter solisilvae
KEGG pathway lsf00790
Organism: Agrilutibacter solisilvae (Prokaryotes > Bacteria > other Gammaproteobacteria > Agrilutibacter)
The steps and any description are KEGG's general ones. This genome's genes are matched to them by orthology.
Only part of this genome's gene assignments is listed here.
Class: Metabolism > Metabolism of cofactors and vitamins

PreQ1 biosynthesis, GTP => 7-Aminomethyl-7-deazaguanine (module M00988, complete in this genome):
1. GTP => Formamidopyrimidine nucleoside triphosphate. GTP + H2O <=> Formamidopyrimidine nucleoside triphosphate (R00428, EC 3.5.4.16). Catalysed by GTP cyclohydrolase IA: folE (I8J32_004300).
2. Formamidopyrimidine nucleoside triphosphate => 2,5-Diaminopyrimidine nucleoside triphosphate. Formamidopyrimidine nucleoside triphosphate + H2O <=> 2,5-Diaminopyrimidine nucleoside triphosphate + Formate (R05046, EC 3.5.4.16). Catalysed by GTP cyclohydrolase IA: folE.
3. 2,5-Diaminopyrimidine nucleoside triphosphate <=> 2,5-Diamino-6-(5'-triphosphoryl-3',4'-trihydroxy-2'-oxopentyl)-amino-4-oxopyrimidine (R05048, EC 3.5.4.16). Catalysed by GTP cyclohydrolase IA: folE.
4. 2,5-Diamino-6-(5'-triphosphoryl-3',4'-trihydroxy-2'-oxopentyl)-amino-4-oxopyrimidine => 7,8-Dihydroneopterin 3'-triphosphate. 7,8-Dihydroneopterin 3'-triphosphate + H2O <=> 2,5-Diamino-6-(5'-triphosphoryl-3',4'-trihydroxy-2'-oxopentyl)-amino-4-oxopyrimidine (R04639, EC 3.5.4.16). Catalysed by GTP cyclohydrolase IA: folE.
5. 7,8-Dihydroneopterin 3'-triphosphate => 6-Carboxy-5,6,7,8-tetrahydropterin. 7,8-Dihydroneopterin 3'-triphosphate + H2O <=> 6-Carboxy-5,6,7,8-tetrahydropterin + Acetaldehyde + Triphosphate (R09959, EC 4.1.2.50). Catalysed by 6-pyruvoyltetrahydropterin/6-carboxytetrahydropterin synthase: queD (I8J32_006100).
6. 6-Carboxy-5,6,7,8-tetrahydropterin => 7-Carboxy-7-carbaguanine. 6-Carboxy-5,6,7,8-tetrahydropterin <=> 7-Carboxy-7-carbaguanine + Ammonia (R10002, EC 4.3.99.3). Catalysed by 7-carboxy-7-deazaguanine synthase: queE (I8J32_000665).
7. 7-Carboxy-7-carbaguanine => 7-Cyano-7-carbaguanine. 2 ATP + Ammonia + 7-Carboxy-7-carbaguanine <=> 2 AMP + 2 Diphosphate + 7-Cyano-7-carbaguanine (R09978, EC 6.3.4.20). Catalysed by 7-cyano-7-deazaguanine synthase: queC (I8J32_000660).
8. 7-Cyano-7-carbaguanine => 7-Aminomethyl-7-carbaguanine. 7-Aminomethyl-7-carbaguanine + 2 NADP+ <=> 7-Cyano-7-carbaguanine + 2 NADPH + 2 H+ (R07605, EC 1.7.1.13). Catalysed by 7-cyano-7-deazaguanine reductase: queF (I8J32_004620).

Further reactions:
  6-(Hydroxymethyl)-7,8-dihydropterin => 6-Hydroxymethyl-7,8-dihydropterin diphosphate. ATP + 6-(Hydroxymethyl)-7,8-dihydropterin <=> AMP + 6-Hydroxymethyl-7,8-dihydropterin diphosphate (R03503, EC 2.7.6.3). Catalysed by 2-amino-4-hydroxy-6-hydroxymethyldihydropteridine diphosphokinase: folK (I8J32_011150).
  6-(Hydroxymethyl)-7,8-dihydropterin => Dihydropteroate. 6-(Hydroxymethyl)-7,8-dihydropterin + 4-Aminobenzoate <=> Dihydropteroate + H2O (R03066, EC 2.5.1.15). Catalysed by dihydropteroate synthase: folP (I8J32_009520).
  6-Hydroxymethyl-7,8-dihydropterin diphosphate => Dihydropteroate. 6-Hydroxymethyl-7,8-dihydropterin diphosphate + 4-Aminobenzoate <=> Diphosphate + Dihydropteroate (R03067, EC 2.5.1.15). Catalysed by dihydropteroate synthase: folP.
  Dihydropteroate => Dihydrofolate. ATP + Dihydropteroate + L-Glutamate <=> ADP + Orthophosphate + Dihydrofolate (R02237, EC 6.3.2.12, 6.3.2.17). Catalysed by dihydrofolate synthase / folylpolyglutamate synthase: folC (I8J32_008875).
  GTP => 2,5-Diamino-6-(5-phospho-D-ribosylamino)pyrimidin-4(3H)-one. GTP + 4 H2O <=> Formate + 2,5-Diamino-6-(5-phospho-D-ribosylamino)pyrimidin-4(3H)-one + 2 Orthophosphate (R00425, EC 3.5.4.25). Catalysed by 3,4-dihydroxy 2-butanone 4-phosphate synthase / GTP cyclohydrolase II: ribB (I8J32_001115).
  7,8-Dihydroneopterin 3'-triphosphate => 6-Pyruvoyltetrahydropterin. 7,8-Dihydroneopterin 3'-triphosphate <=> 6-Pyruvoyltetrahydropterin + Triphosphate (R04286, EC 4.2.3.12). Catalysed by 6-pyruvoyltetrahydropterin/6-carboxytetrahydropterin synthase: queD.
  GTP => (8S)-3',8-Cyclo-7,8-dihydroguanosine 5'-triphosphate. GTP + S-Adenosyl-L-methionine + Reduced acceptor <=> (8S)-3',8-Cyclo-7,8-dihydroguanosine 5'-triphosphate + 5'-Deoxyadenosine + L-Methionine + Acceptor (R09394, EC 4.1.99.22). Catalysed by GTP 3',8-cyclase: moaA (I8J32_016585).
  (8S)-3',8-Cyclo-7,8-dihydroguanosine 5'-triphosphate => Precursor Z. (8S)-3',8-Cyclo-7,8-dihydroguanosine 5'-triphosphate + H2O <=> Precursor Z + Diphosphate (R11372, EC 4.6.1.17). Catalysed by cyclic pyranopterin monophosphate synthase: moaC (I8J32_016580).
  Molybdopterin => Adenylated molybdopterin. ATP + Molybdopterin <=> Diphosphate + Adenylated molybdopterin (R09726, EC 2.7.7.75). Catalysed by molybdopterin adenylyltransferase: moaB (I8J32_008320).
  Tetrahydrofolate <=> THF-L-glutamate. ATP + Tetrahydrofolate + L-Glutamate <=> ADP + Orthophosphate + THF-L-glutamate (R00942, EC 6.3.2.17). Catalysed by dihydrofolate synthase / folylpolyglutamate synthase: folC.
  4-Amino-4-deoxychorismate => 4-Aminobenzoate. 4-Amino-4-deoxychorismate <=> 4-Aminobenzoate + Pyruvate (R05553, EC 4.1.3.38). Catalysed by 4-amino-4-deoxychorismate lyase: pabC (I8J32_016460).
  THF-polyglutamate <=> THF-polyglutamate. ATP + THF-polyglutamate(n) + L-Glutamate <=> ADP + Orthophosphate + THF-polyglutamate(n+1) (R04241, EC 6.3.2.17). Catalysed by dihydrofolate synthase / folylpolyglutamate synthase: folC.

Modules complete in this genome:
  PreQ1 biosynthesis, GTP => 7-Aminomethyl-7-deazaguanine (M00988)
